# Solute transport > carrier-mediated transport > glycerate:glycolate transporter (PLGG1)

Organism: Zea mays
Source: MapMan bin assignment (MapMan store resource 537)

Genes assigned to this bin (2):
- LOC100285209 (lrgB-like family protein)
- LOC100383166 (Plastidal glycolate/glycerate translocator 1 chloroplastic)

Identifier: 24.2.18
Parent bin: Solute transport > carrier-mediated transport
